Organism: Coprothermobacter proteolyticus DSM 5265. Proteins placed by automatic annotation (unreviewed entries).

Sub-pathway: NAD(+) from deamido-NAD(+) (L-Gln route)
Step 1 of 1: NAD(+) synthase (glutamine-hydrolyzing) (EC 6.3.5.1). Genes: nadE (COPRO5265_0801, B5Y8Q1)
  deamido-NAD(+) + L-glutamine + ATP + H2O = L-glutamate + AMP + diphosphate + NAD(+) + H(+) [RHEA:24384]

Sub-pathway: nicotinate D-ribonucleotide from nicotinate
Step 1 of 1: nicotinate phosphoribosyltransferase (EC 6.3.4.21). Genes: pncB (COPRO5265_1075, B5Y9D9)
  5-phospho-alpha-D-ribose 1-diphosphate + nicotinate + ATP + H2O = nicotinate beta-D-ribonucleotide + ADP + phosphate + diphosphate [RHEA:36163]

Pathway: NAD(+) biosynthesis (cofactor biosynthesis) in Coprothermobacter proteolyticus DSM 5265.
